One subsystem of Roseitalea-porphyridii (paromita98/RECONSTRUCTION-OF-GENOME-SCALE-METABOLIC-MODEL), a genome-scale metabolic model of Roseitalea porphyridii: 3 reactions and 1 gene.

- S-Adenosyl-L-methionine + Demethylphylloquinone => H+ + S-Adenosyl-homocysteine + Vitamin K1 in the cytosol. rxn04674 (EC 2.1.1.163), encoded by NZ_CP036532_1_336396_335626.
- S-Adenosyl-L-methionine + 2-Demethylmenaquinol 8 => H+ + S-Adenosyl-homocysteine + Menaquinol 8 in the cytosol. S-adenosylmethione:2-demthylmenaquinole methyltransferase (menaquinone 8) (EC 2.1.1.163), encoded by NZ_CP036532_1_336396_335626.
- S-Adenosyl-L-methionine + 2-[(2E,6E,10E,14E,18E)-3,7,11,15,19,23-hexamethyltetracosa-2,6,10,14,18,22-hexaen-1-yl]naphthalene-1,4-diol => H+ + S-Adenosyl-homocysteine + Menaquinol6 in the cytosol. RXN-9220 (EC 2.1.1.163), encoded by NZ_CP036532_1_336396_335626.

Subsystem: menaquinol-11 biosynthesis